Organism: Spirodela polyrhiza
Source: MapMan bin assignment (PLAZA 5.0)

Genes assigned to this bin (1):
- Spipo10G0027200

MapMan bin: RNA biosynthesis > RNA polymerase II-dependent transcription > transcription initiation > TFIIf basal transcription factor heterodimer > subunit alpha
Identifier: 15.3.3.4.1
Parent bin: RNA biosynthesis > RNA polymerase II-dependent transcription > transcription initiation > TFIIf basal transcription factor heterodimer
